Type III secretion system in Lactiplantibacillus plantarum ZJ316

Genome GCF_000338115.2 (Bacilli); 1 of 37 orthologous groups present.

- YopM, Type III secretion system effector YopM, contains leucine-rich repeats (COG4886): ZJ316_RS04760 (WP_225869683.1, 968 aa), ZJ316_RS12870 (WP_015380767.1, 1039 aa), ZJ316_RS14305 (WP_043992922.1, 1194 aa)
Not found in this genome: FlgN (COG3418), MltE (COG0741), LcrH (COG6021), LcrQ (COG6030), SctA (COG6009), SctB (COG6010), SctD (COG6011), SctE (COG5613), SctF (COG6012), SctG (COG3126), SctI (COG6013), SctJ (COG4669), SctK (COG6014), SctL (COG1317), SctN (COG1157), SctO (COG6015), SctP (COG6016), SctQ (COG1886), SctR (COG4790), SctS (COG4794), SctT (COG4791), SctU (COG4792), SctV (COG4789), SctW (COG6017), SycN (COG6023), TyeA (COG6024), YlqH (COG2257), YopE (COG6025), YopH (COG5599), YopP (COG6026), YopR (COG6028), YopT (COG6029), YscB (COG6020), YscE (COG6019), YscG (COG6018), YscX (COG6022)
